Taurine and hypotaurine metabolism - Streptomyces rapamycinicus
KEGG pathway src00430
Organism: Streptomyces rapamycinicus (Prokaryotes > Bacteria > Actinomycetota > Streptomyces)
Projected from a reference pathway through KEGG orthologs, so not all of it need apply to this organism.
Class: Metabolism > Metabolism of other amino acids

Phosphate acetyltransferase-acetate kinase pathway, acetyl-CoA => acetate (module M00579, complete in this genome)
1. Acetyl-CoA <=> Acetyl phosphate. Acetyl-CoA + Orthophosphate <=> CoA + Acetyl phosphate (R00230, EC 2.3.1.8). Catalysed by phosphate acetyltransferase: M271_16845.
2. Acetyl phosphate <=> Acetate. ATP + Acetate <=> ADP + Acetyl phosphate (R00315, EC 2.7.2.1). Catalysed by acetate kinase: M271_16850.

Further reactions
  L-Cysteate => Taurine. L-Cysteate <=> Taurine + CO2 (R01682, EC 4.1.1.15). Catalysed by glutamate decarboxylase: M271_27055.
  2-Oxoglutarate + Taurine => L-Glutamate + Sulfoacetaldehyde. Taurine + 2-Oxoglutarate <=> Sulfoacetaldehyde + L-Glutamate (R01684, EC 2.6.1.55). Catalysed by taurine---2-oxoglutarate transaminase: M271_23760.
  L-Glutamate => 2-Oxoglutarate. L-Glutamate + NAD+ + H2O <=> 2-Oxoglutarate + Ammonia + NADH + H+ (R00243, EC 1.4.1.2). Catalysed by glutamate dehydrogenase: M271_29730.
  Taurine => 5-L-Glutamyl-taurine. (5-L-Glutamyl)-peptide + Taurine <=> Peptide + 5-L-Glutamyl-taurine (R01687, EC 2.3.2.2). Catalysed by gamma-glutamyltranspeptidase / glutathione hydrolase: M271_19480, M271_13415.
  Taurine => Aminoacetaldehyde + Sulfite. Taurine + 2-Oxoglutarate + Oxygen <=> Sulfite + Aminoacetaldehyde + Succinate + CO2 (R05320, EC 1.14.11.17). Catalysed by taurine dioxygenase: M271_47460.
  L-Alanine <=> Pyruvate. L-Alanine + NAD+ + H2O <=> Pyruvate + Ammonia + NADH + H+ (R00396, EC 1.4.1.1). Catalysed by alanine dehydrogenase: M271_37470.
  3-Sulfino-L-alanine => Hypotaurine. 3-Sulfino-L-alanine <=> Hypotaurine + CO2 (R02466, EC 4.1.1.15). Catalysed by glutamate decarboxylase: M271_27055.

Compounds on the reference map, across all species
Pyruvate; Acetyl-CoA; L-Glutamate; 2-Oxoglutarate; Acetate; L-Alanine; Acetaldehyde; Sulfite; L-Cysteine; Acetyl phosphate; Taurine; L-Cysteate; Hypotaurine; Sulfoacetaldehyde; 3-Sulfino-L-alanine; Cysteamine; Taurocyamine; N-Phosphotaurocyamine; Taurocholate; 2-Hydroxyethanesulfonate; 5-L-Glutamyl-taurine; Aminoacetaldehyde; Sulfoacetate; Sulfoacetyl-CoA

Modules complete in this genome
  Phosphate acetyltransferase-acetate kinase pathway, acetyl-CoA => acetate (M00579)

Related pathways
  Cysteine and methionine metabolism; Cyanoamino acid metabolism; Glutathione metabolism; Pyruvate metabolism; Sulfur metabolism
